# CSF1R
Organism: Homo sapiens
Evidence: text mining, prediction, high-throughput screens or automatic expansion of pathway diagrams; not curated as such by hand
Identifier: P07333
Protein name: Macrophage colony-stimulating factor 1 receptor

Text-mined or predicted regulation:
IGF1R (Insulin-like growth factor 1 receptor) acts on CSF1R [NetworKIN; PMID 17570479]
INSR (Insulin receptor) acts on CSF1R [NetworKIN; PMID 17570479]
MECOM (Histone-lysine N-methyltransferase MECOM) induces transcription of CSF1R [ExTRI; PMID 8577711, 8585955, 9209363]
JDP2 (Jun dimerization protein 2) induces transcription of CSF1R [ExTRI; PMID 15304350, 18281035]
ATF4 (Cyclic AMP-dependent transcription factor ATF-4) induces transcription of CSF1R [ExTRI; PMID 17347301]
BCL6 (B-cell lymphoma 6 protein) induces transcription of CSF1R [GEREDB; PMID 15860730]
CEBPB (CCAAT/enhancer-binding protein beta) induces transcription of CSF1R [ExTRI, GEREDB; PMID 11866474]
CEBPD (CCAAT/enhancer-binding protein delta) induces transcription of CSF1R [ExTRI; PMID 19179305]
EGR1 (Early growth response protein 1) induces transcription of CSF1R [ExTRI, JASPAR, PAZAR, DoRothEA confidence C; PMID 22772753]
ELF1 (ETS-related transcription factor Elf-1) induces transcription of CSF1R [ExTRI, GEREDB; PMID 9506963]
EPAS1 (Endothelial PAS domain-containing protein 1) induces transcription of CSF1R [ExTRI; PMID 20644254]
EWSR1 (RNA-binding protein EWS) induces transcription of CSF1R [ExTRI; PMID 18453593]
FOS (Protein c-Fos) induces transcription of CSF1R [GEREDB; PMID 7664671]
GFI1 (Zinc finger protein Gfi-1) induces transcription of CSF1R [ExTRI; PMID 19179305]
HSF1 (Heat shock factor protein 1) represses transcription of CSF1R [ExTRI, GEREDB; PMID 11866474]
JUN (Transcription factor Jun) induces transcription of CSF1R [GEREDB; PMID 9988737]
MYC (Myc proto-oncogene protein) induces transcription of CSF1R [ExTRI; PMID 18281035]
SPDEF (SAM pointed domain-containing Ets transcription factor) induces transcription of CSF1R [ExTRI; PMID 16357167]
Transcription factors without a cited paper, each regulates transcription of CSF1R: CTCF, GATA2, TAL1, TFAP2C [PAZAR, DoRothEA confidence D]; FLI1, STAT1 [ReMap, DoRothEA confidence D]; LYL1 [ARACNe-GTEx, ReMap, DoRothEA confidence C]
Phosphorylation at Tyr699 by IGF1R [KEA; PMID 17570479]
Phosphorylation at Tyr708 by IL34 [REACH, Sparser; PMID 29796177]
Phosphorylation at Tyr809 by PTPN2 [NCI-PID; PMID 16705167]; PTPN1 [NCI-PID; PMID 16477024]